7,8-dihydroneopterin triphosphate biosynthesis in Kitasatospora cheerisanensis KCTC 2395

Class: Cofactor biosynthesis. Proteins placed by automatic annotation (unreviewed entries).

Sub-pathway: 7,8-dihydroneopterin triphosphate from GTP
Step 1 of 1: GTP cyclohydrolase I (EC 3.5.4.16). Genes: folE (KCH_43360, A0A066YR71)
  GTP + H2O = 7,8-dihydroneopterin 3'-triphosphate + formate + H(+) [RHEA:17473]
